Organism: Pleionea mediterranea. Proteins placed by automatic annotation (unreviewed entries).

Sub-pathway: dimethylallyl diphosphate from (2E)-4-hydroxy-3-methylbutenyl diphosphate
Step 1 of 1: 4-hydroxy-3-methylbut-2-enyl diphosphate reductase (EC 1.17.7.4). Genes: ispH (C8D97_106206, A0A316FRJ6)
  isopentenyl diphosphate + 2 oxidized [2Fe-2S]-[ferredoxin] + H2O = (2E)-4-hydroxy-3-methylbut-2-enyl diphosphate + 2 reduced [2Fe-2S]-[ferredoxin] + 2 H(+) [RHEA:24488]
  dimethylallyl diphosphate + 2 oxidized [2Fe-2S]-[ferredoxin] + H2O = (2E)-4-hydroxy-3-methylbut-2-enyl diphosphate + 2 reduced [2Fe-2S]-[ferredoxin] + 2 H(+) [RHEA:24825]

Pathway: dimethylallyl diphosphate biosynthesis (isoprenoid biosynthesis) in Pleionea mediterranea.
